# Chromatin organisation > nucleosome remodeling > other chromatin remodeling activities > Rad54-like group > chromatin remodeling factor (ATRX)

Organism: Trifolium pratense
Source: MapMan bin assignment (PLAZA 5.0)

Genes assigned to this bin (1):
- TPR.G26620

Identifier: 12.4.8.1.2
Parent bin: Chromatin organisation > nucleosome remodeling > other chromatin remodeling activities > Rad54-like group
